Organism: Melampsora larici-populina 98AG31. Proteins placed by automatic annotation (unreviewed entries).

Sub-pathway: phosphatidylglycerol from CDP-diacylglycerol
Step 1 of 2: CDP-diacylglycerol--glycerol-3-phosphate 1-phosphatidyltransferase (EC 2.7.8.5). Genes: MELLADRAFT_103410 (F4RBD7)
  a CDP-1,2-diacyl-sn-glycerol + sn-glycerol 3-phosphate = a 1,2-diacyl-sn-glycero-3-phospho-(1'-sn-glycero-3'-phosphate) + CMP + H(+) [RHEA:12593]

Pathway: phosphatidylglycerol biosynthesis (phospholipid metabolism) in Melampsora larici-populina 98AG31.
